1,6-anhydro-N-acetylmuramate degradation in Actinocatenispora sera

Class: Amino-sugar metabolism. Proteins placed by automatic annotation (unreviewed entries).

Member: anhydro-N-acetylmuramic acid kinase (EC 2.7.1.170). Genes: anmK (Asera_40010, A0A810L3D7)
  1,6-anhydro-N-acetyl-beta-muramate + ATP + H2O = N-acetyl-D-muramate 6-phosphate + ADP + H(+) [RHEA:24952]
